DUMP biosynthesis in Ottowia oryzae

Class: Pyrimidine metabolism. Proteins placed by automatic annotation (unreviewed entries).

Sub-pathway: dUMP from dCTP (dUTP route)
Step 1 of 2: dCTP deaminase (EC 3.5.4.13). Genes: dcd (C6570_17195, A0A2S0MIQ6)
  dCTP + H2O + H(+) = dUTP + NH4(+) [RHEA:22680]
Step 2 of 2: dUTP diphosphatase (EC 3.6.1.23). Genes: dut (C6570_12495, A0A2S0MGF9)
  dUTP + H2O = dUMP + diphosphate + H(+) [RHEA:10248]
